Pyrimidine metabolism in unclassified Lachnospiraceae (metagenomic species pangenome msp_0548)
Subsystem of Gut microbiome atlas model msp_0548, a genome-scale metabolic model of unclassified Lachnospiraceae (metagenomic species pangenome msp_0548). It holds 56 reactions.
The model file names no subsystems; reactions are grouped by the subsystem or pathway that their identifiers have in BiGG, VMH, KEGG or MetaCyc, so a group may be only a fragment of its pathway.

reaction | equation | compartment | EC | gene rule | PMID
rxn00107 | ATP + 2'-Deoxy-5-hydroxymethylcytidine-5'-diphosphate <=> ADP + 2'-Deoxy-5-hydroxymethylcytidine-5'-triphosphate | cytosol | 2.7.4.6 | - | -
ATP:nucleoside-diphosphate phosphatransferase | ATP + UDP <=> ADP + UTP | cytosol | 2.7.4.6 | - | -
UTP:cytidine 5'-phosphotransferase | UTP + Cytidine => UDP + CMP | cytosol | 2.7.1.48 | - | -
UTP:ammonia ligase(ADP-forming) | ATP + NH3 + UTP <=> ADP + Phosphate + CTP + 2 H+ | cytosol | 6.3.4.2 | - | -
CTP pyrophosphohydrolase | H2O + CTP => PPi + CMP | cytosol | 3.6.1.8 | - | -
CTP aminohydrolase | H2O + CTP + H+ => NH3 + UTP | cytosol | 3.5.4.13 | - | -
UTP:ammonia ligase(ADP-forming) | H2O + ATP + L-Glutamine + UTP => ADP + Phosphate + L-Glutamate + CTP + 2 H+ | cytosol | 6.3.4.2 | - | -
ATP:nucleoside-diphosphate phosphatransferase | ATP + CDP <=> ADP + CTP | cytosol | 2.7.4.6 | - | -
Uridine triphosphate pyrophosphohydrolase | H2O + UTP => PPi + UMP | cytosol | 3.6.1.8, 3.6.1.19 | - | -
ATP:nucleoside-phosphate phosphotransferase | ATP + UMP <=> ADP + UDP | cytosol | 2.7.4.4, 2.7.4.14, 2.7.4.22, 2.7.4.- | - | -
Uridine 5'-monophosphate phosphohydrolase | H2O + UMP => Phosphate + H+ + Uridine | cytosol | 3.1.3.5, 3.1.3.5 | - | -
ATP:uridine 5'-phosphotransferase | ATP + Uridine => ADP + UMP | cytosol | 2.7.1.48 | - | -
Orotidine-5'-phosphate carboxy-lyase | H+ + Orotidylic acid <=> CO2 + UMP | cytosol | 4.1.1.23 | - | -
UTP:uridine 5'-phosphotransferase | UTP + Uridine => UDP + UMP | cytosol | 2.7.1.48 | - | -
GTP:uridine 5'-phosphotransferase | GTP + Uridine => GDP + UMP | cytosol | 2.7.1.48 | - | -
ITP:uridine 5'-phosphotransferase | ITP + Uridine => IDP + UMP | cytosol | 2.7.1.48 | - | -
Uridine:orthophosphate ribosyltransferase | Phosphate + H+ + Uridine <=> Uracil + Ribose 1-phosphate | cytosol | 2.4.2.2, 2.4.2.3 | - | -
UMP:pyrophosphate phosphoribosyltransferase | Uracil + PRPP => PPi + UMP | cytosol | 2.4.2.9 | - | -
Uracil hydro-lyase (adding D-ribose 5-phosphate) | Uracil + ribose-5-phosphate => H2O + Pseudouridine 5'-phosphate | cytosol | 4.2.1.70 | - | -
deoxyuridine:orthophosphate 2-deoxy-D-ribosyltransferase | Phosphate + H+ + Deoxyuridine <=> Uracil + deoxyribose-1-phosphate | cytosol | 2.4.2.1, 2.4.2.4, 2.4.2.23, 2.4.2.2 | - | -
Thymidine:orthophosphate deoxyribosyltransferase | Phosphate + H+ + Thymidine <=> Thymine + deoxyribose-1-phosphate | cytosol | 2.4.2.4 | - | -
Cytidine:orthophosphate alpha-D-ribosyltransferase | Phosphate + H+ + Cytidine <=> Cytosine + Ribose 1-phosphate | cytosol | 2.4.2.2 | - | -
Cytidine-5'-monophosphate phosphoribo(deoxyribo)hydrolase | H2O + CMP <=> ribose-5-phosphate + Cytosine | cytosol | 3.2.2.10 | - | -
Cytosine aminohydrolase | H2O + H+ + Cytosine => NH3 + Uracil | cytosol | 3.5.4.1 | - | -
dGTP:uridine 5'-phosphotransferase | dGTP + Uridine => UMP + dGDP | cytosol | 2.7.1.48 | - | -
dUTP:uridine 5'-phosphotransferase | Uridine + dUTP => UMP + dUDP | cytosol | 2.7.1.48 | - | -
ATP:nucleoside-diphosphate phosphatransferase | ATP + dUDP <=> ADP + dUTP | cytosol | 2.7.4.6 | - | -
dUTP nucleotidohydrolase | H2O + dUTP => PPi + dUMP | cytosol | 3.6.1.19, 3.6.1.23 | - | -
5'-nucleotidase (dUMP) | H2O + dUMP => Phosphate + H+ + Deoxyuridine | cytosol | 3.1.3.5, 3.1.3.5 | - | -
ATP:deoxyuridine 5'-phosphotransferase | ATP + Deoxyuridine => ADP + dUMP | cytosol | 2.7.1.21 | - | -
dUTP:cytidine 5'-phosphotransferase | dUTP + Cytidine => CMP + dUDP | cytosol | 2.7.1.48 | - | -
Ribonucleotide reductase: UTP | UTP + trdrd => H2O + dUTP + trdox | cytosol | 1.17.4.2 | - | -
UDPglucose pyrophosphohydrolase | H2O + UDP-glucose => Glucose-1-phosphate + UMP | cytosol | 3.6.1.8, 3.6.1.9, 3.6.1.45 | - | -
Cytidine-5'-monophosphate phosphohydrolase | H2O + CMP => Phosphate + H+ + Cytidine | cytosol | 3.1.3.5, 3.1.3.5 | - | -
ATP:cytidine 5'-phosphotransferase | ATP + Cytidine => ADP + CMP | cytosol | 2.7.1.48 | - | -
GTP:cytidine 5'-phosphotransferase | GTP + Cytidine => GDP + CMP | cytosol | 2.7.1.48 | - | -
ITP:cytidine 5'-phosphotransferase | ITP + Cytidine => CMP + IDP | cytosol | 2.7.1.48 | - | -
Cytidine aminohydrolase | H2O + H+ + Cytidine => NH3 + Uridine | cytosol | 3.5.4.5 | - | -
dGTP:cytidine 5'-phosphotransferase | dGTP + Cytidine => CMP + dGDP | cytosol | 2.7.1.48 | - | -
ATP:CMP phosphotransferase | ATP + CMP <=> ADP + CDP | cytosol | 2.7.4.14 | - | -
Carbon-dioxide:L-glutamine amido-ligase (ADP-forming, | H2O + 2 ATP + L-Glutamine + H2CO3 => 2 ADP + Phosphate + L-Glutamate + H+ + Carbamoylphosphate | cytosol | 6.3.5.5 | - | -
Carbamoyl-phosphate:L-aspartate carbamoyltransferase | L-Aspartate + Carbamoylphosphate => Phosphate + 2 H+ + N-Carbamoyl-L-aspartate | cytosol | 2.1.3.2 | - | -
(S)-Dihydroorotate amidohydrolase | H2O + S-Dihydroorotate <=> H+ + N-Carbamoyl-L-aspartate | cytosol | 3.5.2.3 | - | -
N-Carbamoyl-beta-alanine amidohydrolase | H2O + 2 H+ + 3-Ureidopropanoate => CO2 + NH3 + beta-Alanine | cytosol | 3.5.1.6 | - | -
P1,P4-Bis(5'-nucleosyl)-tetraphosphate nucleotidohydrolase | H2O + UppppU => UTP + UMP | cytosol | 3.6.1.17 | - | -
5-Methylcytosine aminohydrolase | H2O + H+ + 5-Methylcytosine => NH3 + Thymine | cytosol | 3.5.4.1 | - | -
(S)-Dihydroorotate:(acceptor) oxidoreductase | NADH + H+ + Orotate => NAD + S-Dihydroorotate | cytosol | 1.3.1.14, 1.3.99.11, 1.3.3.2 | - | -
Orotidine-5'-phosphate:pyrophosphate phosphoribosyltransferase | PRPP + Orotate => PPi + Orotidylic acid | cytosol | 2.4.2.10 | - | -
ATP:dTMP phosphotransferase | ATP + dTMP <=> ADP + dTDP | cytosol | 2.7.4.12, 2.7.4.9 | - | -
Deoxycytidine aminohydrolase | H2O + H+ + Deoxycytidine => NH3 + Deoxyuridine | cytosol | 3.5.4.14, 3.5.4.5 | - | -
2',3'-Cyclic UMP 3'-nucleotidohydrolase | H2O + 2',3'-Cyclic UMP => 3'-UMP | cytosol | 3.1.4.16 | - | -
Uridine 3'-monophosphate phosphohydrolase | H2O + 3'-UMP => Phosphate + H+ + Uridine | cytosol | 3.1.3.6 | - | -
2',3'-Cyclic CMP 3'-nucleotidohydrolase | H2O + 2',3'-Cyclic CMP => 3'-CMP | cytosol | 3.1.4.16 | - | -
Cytidine 3'-phosphate phosphohydrolase | H2O + 3'-CMP => Phosphate + H+ + Cytidine | cytosol | 3.1.3.6 | - | -
3-Ureidoisobutyrate amidohydrolase | H2O + 2 H+ + 3-Ureidoisobutyrate => CO2 + NH3 + 3-Aminoisobutanoate | cytosol | 3.5.1.6 | - | -
TRDR | NADP + trdrd => NADPH + H+ + trdox | cytosol | 1.6.4.5, 1.8.1.9 | - | -